Gluconeogenesis in Anopheles coluzzii

Class: Carbohydrate biosynthesis. Proteins placed by automatic annotation (unreviewed entries).

Member: fructose-bisphosphatase (EC 3.1.3.11). Genes: ACON009173 (A0A6E8VX48)
  beta-D-fructose 1,6-bisphosphate + H2O = beta-D-fructose 6-phosphate + phosphate [RHEA:11064]
Member: triose-phosphate isomerase (EC 5.3.1.1). Genes: ACON001630 (A0A182L9S9)
  D-glyceraldehyde 3-phosphate = dihydroxyacetone phosphate [RHEA:18585]
Member: pyruvate carboxylase (EC 6.4.1.1). Genes: ACON004742 (A0A6E8VK57)
  hydrogencarbonate + pyruvate + ATP = oxaloacetate + ADP + phosphate + H(+) [RHEA:20844]
